# Glycine, serine and threonine metabolism - Glycocaulis alkaliphilus
KEGG pathway gak00260
Organism: Glycocaulis alkaliphilus (Prokaryotes > Bacteria > Alphaproteobacteria > Glycocaulis)
Projected from a reference pathway through KEGG orthologs, so not all of it need apply to this organism.
Only part of this genome's gene assignments is listed here.
Class: Metabolism > Amino acid metabolism

Threonine biosynthesis, aspartate => homoserine => threonine (module M00018, complete in this genome):
1. L-Aspartate => 4-Phospho-L-aspartate. ATP + L-Aspartate <=> ADP + 4-Phospho-L-aspartate (R00480, EC 2.7.2.4). Catalysed by aspartate kinase: X907_2428; bifunctional diaminopimelate decarboxylase / aspartate kinase: X907_0694.
2. 4-Phospho-L-aspartate => L-Aspartate 4-semialdehyde. L-Aspartate 4-semialdehyde + Orthophosphate + NADP+ <=> 4-Phospho-L-aspartate + NADPH + H+ (R02291, EC 1.2.1.11). Catalysed by aspartate-semialdehyde dehydrogenase: X907_0025.
3. L-Aspartate 4-semialdehyde <=> L-Homoserine. L-Homoserine + NAD+ <=> L-Aspartate 4-semialdehyde + NADH + H+ (R01773, EC 1.1.1.3). Catalysed by homoserine dehydrogenase: X907_0303, X907_0489, X907_0527. Alternatively: L-Homoserine + NADP+ <=> L-Aspartate 4-semialdehyde + NADPH + H+ (R01775, EC 1.1.1.3). Catalysed by homoserine dehydrogenase: X907_0303, X907_0489, X907_0527.
4. L-Homoserine => O-Phospho-L-homoserine. ATP + L-Homoserine <=> ADP + O-Phospho-L-homoserine (R01771, EC 2.7.1.39). Catalysed by homoserine kinase: X907_0302.
5. O-Phospho-L-homoserine => L-Threonine. O-Phospho-L-homoserine + H2O <=> L-Threonine + Orthophosphate (R01466, EC 4.2.3.1). Catalysed by threonine synthase: X907_0301.

Serine biosynthesis, glycerate-3P => serine (module M00020, complete in this genome):
1. 3-Phospho-D-glycerate <=> 3-Phosphonooxypyruvate. 3-Phospho-D-glycerate + NAD+ <=> 3-Phosphonooxypyruvate + NADH + H+ (R01513, EC 1.1.1.95). Catalysed by D-3-phosphoglycerate dehydrogenase / 2-oxoglutarate reductase: X907_2361.
2. 3-Phosphonooxypyruvate <=> O-Phospho-L-serine. O-Phospho-L-serine + 2-Oxoglutarate <=> 3-Phosphonooxypyruvate + L-Glutamate (R04173, EC 2.6.1.52). Catalysed by phosphoserine aminotransferase: X907_2667.
3. O-Phospho-L-serine => L-Serine. O-Phospho-L-serine + H2O <=> L-Serine + Orthophosphate (R00582, EC 3.1.3.3). Catalysed by phosphoserine phosphatase: X907_2583.

Glycine cleavage system (module M00621, complete in this genome):
1. Glycine + Lipoylprotein <=> [Protein]-S8-aminomethyldihydrolipoyllysine + CO2 (R03425, EC 1.4.4.2). Catalysed by glycine cleavage system P protein (glycine dehydrogenase) subunit 1: X907_1170; glycine cleavage system P protein (glycine dehydrogenase) subunit 2: X907_1171.
2. [Protein]-S8-aminomethyldihydrolipoyllysine + Tetrahydrofolate <=> Dihydrolipoylprotein + 5,10-Methylenetetrahydrofolate + Ammonia (R04125, EC 2.1.2.10). Catalysed by glycine cleavage system T protein (aminomethyltransferase): X907_1167.
3. Dihydrolipoylprotein => Lipoylprotein. Dihydrolipoylprotein + NAD+ <=> Lipoylprotein + NADH + H+ (R03815, EC 1.8.1.4). Catalysed by dihydrolipoyl dehydrogenase: X907_1735, X907_2526, X907_2802.
4. From the substrate of step 2: Glycine + Tetrahydrofolate => Ammonia + 5,10-Methylenetetrahydrofolate. Glycine + Tetrahydrofolate + NAD+ <=> 5,10-Methylenetetrahydrofolate + Ammonia + CO2 + NADH + H+ (R01221, EC 1.4.1.27). Catalysed by glycine cleavage system P protein (glycine dehydrogenase) subunit 1: X907_1170; glycine cleavage system P protein (glycine dehydrogenase) subunit 2: X907_1171; dihydrolipoyl dehydrogenase: X907_1735, X907_2526, X907_2802; glycine cleavage system T protein (aminomethyltransferase): X907_1167; glycine cleavage system H protein: X907_1168.

Further reactions:
* Glycine <=> L-Serine. 5,10-Methylenetetrahydrofolate + Glycine + H2O <=> Tetrahydrofolate + L-Serine (R00945, EC 2.1.2.1). Catalysed by glycine hydroxymethyltransferase: X907_1668.
* L-Serine => Pyruvate. L-Serine <=> Pyruvate + Ammonia (R00220, EC 4.3.1.17, 4.3.1.19). Catalysed by L-serine dehydratase: X907_1625; threonine dehydratase: X907_1705.
* L-Threonine <=> Glycine. L-Threonine <=> Glycine + Acetaldehyde (R00751, EC 4.1.2.48). Catalysed by threonine aldolase: X907_1108.
* Glycine => Glyoxylate. Glycine + H2O + Oxygen <=> Glyoxylate + Ammonia + Hydrogen peroxide (R00366, EC 1.4.3.3). Catalysed by D-amino-acid oxidase: X907_2755.
* Sarcosine => Betaine. 2 S-Adenosyl-L-methionine + Sarcosine <=> 2 S-Adenosyl-L-homocysteine + Betaine (R10061, EC 2.1.1.157). Catalysed by sarcosine/dimethylglycine N-methyltransferase: X907_0698.
* Glycine <=> L-2-Amino-3-oxobutanoic acid. Acetyl-CoA + Glycine <=> CoA + L-2-Amino-3-oxobutanoic acid (R00371, EC 2.3.1.29). Catalysed by glycine C-acetyltransferase: X907_1867.
* Aminoacetone => Methylglyoxal. Aminoacetone + H2O + Oxygen <=> Methylglyoxal + Ammonia + Hydrogen peroxide (R02529, EC 1.4.3.4). Catalysed by monoamine oxidase: X907_2014.
* Glycine => 5-Aminolevulinate. Succinyl-CoA + Glycine <=> 5-Aminolevulinate + CoA + CO2 (R00830, EC 2.3.1.37). Catalysed by 5-aminolevulinate synthase: X907_1671.
* Glycine <=> L-Allothreonine. L-Allothreonine <=> Glycine + Acetaldehyde (R06171, EC 4.1.2.48). Catalysed by threonine aldolase: X907_1108.
* Glycine => N,N-Dimethylglycine. 2 S-Adenosyl-L-methionine + Glycine <=> 2 S-Adenosyl-L-homocysteine + N,N-Dimethylglycine (R10060, EC 2.1.1.156). Catalysed by glycine/sarcosine N-methyltransferase: X907_0699.
* L-Threonine => 2-Oxobutanoate. L-Threonine <=> 2-Oxobutanoate + Ammonia (R00996, EC 4.3.1.19). Catalysed by threonine dehydratase: X907_1705.
* L-Threonine => L-2-Amino-3-oxobutanoic acid. L-Threonine + NAD+ <=> L-2-Amino-3-oxobutanoic acid + NADH + H+ (R01465, EC 1.1.1.103). Catalysed by threonine 3-dehydrogenase: X907_1865.
* L-Serine => L-Tryptophan. L-Serine + Indoleglycerol phosphate <=> L-Tryptophan + D-Glyceraldehyde 3-phosphate + H2O (R02722, EC 4.2.1.20). Catalysed by tryptophan synthase alpha chain: X907_2828; tryptophan synthase beta chain: X907_2824.
* 2-Phospho-D-glycerate <=> 3-Phospho-D-glycerate (R01518, EC 5.4.2.11). Catalysed by 2,3-bisphosphoglycerate-dependent phosphoglycerate mutase: X907_0497, X907_0538.

Modules complete in this genome:
* Serine biosynthesis, glycerate-3P => serine (M00020)
* Threonine biosynthesis, aspartate => homoserine => threonine (M00018)
* Glycine cleavage system (M00621)
